Pathway: O-Antigen repeat unit biosynthesis - Suicoccus acidiformans
KEGG pathway abae00542
Organism: Suicoccus acidiformans (Prokaryotes > Bacteria > Bacilli > Suicoccus)
Projected from a reference pathway through KEGG orthologs, so not all of it need apply to this organism.
Class: Metabolism > Glycan biosynthesis and metabolism

Genes:
CL176_11580: hypothetical protein [K02851; EC 2.7.8.33, 2.7.8.35]
